A KEGG organism pathway
Organism: Xanthomonas medicagonis (Prokaryotes > Bacteria > other Gammaproteobacteria > Xanthomonas)
Projected from a reference pathway through KEGG orthologs, so not all of it need apply to this organism.
Only part of this genome's gene assignments is listed here.

## Reactions
- Penicillin => 6-Aminopenicillanate. Penicillin + H2O <=> Carboxylate + 6-Aminopenicillanate (R02170, EC 3.5.1.11). Catalysed by penicillin G amidase: AB3X07_08660, AB3X07_11055.
- Penicillin => Penicilloic acid. Penicillin + H2O <=> Penicilloic acid (R06363, EC 3.5.2.6). Catalysed by beta-lactamase class A: bla (AB3X07_06425), bla (AB3X07_06430).

The pathway described above: Penicillin and cephalosporin biosynthesis - Xanthomonas medicagonis
KEGG pathway xmd00311
Class: Metabolism > Biosynthesis of other secondary metabolites

Penicillins (Penams) and cephalosporins (cephems) are beta-lactam antibiotics containing 6-aminopenicillanate (6-APA) and 7-aminocephalosporanate (7-ACA) nuclei, respectively. 6-APA and 7-ACA are key intermediates for a variety of semisynthetic penicillin and cephalosporin derivatives. Penicillins are produced only by fungi, while cephalosporins (including cephamycins) are produced by fungi and bacteria. Both antibiotics are synthesized from L-2-aminoadipate, L-cysteine and L-valine through a common pathway. It starts with the condensation of these three amino acids by the non-ribosomal peptide synthetase to form the tripeptide delta-(L-2-aminoadipyl)-L-cysteinyl-D-valine (ACV). The linear ACV tripeptide is then converted to bicyclic isopenicillin N by isopenicillin N synthase, in which the beta-lactam ring is formed. Isopenicillin N is the branch point of penicillin and cephalosporin pathways.
